Gluconeogenesis in Geobacter metallireducens GS-15

Class: Carbohydrate biosynthesis. Proteins placed by automatic annotation (unreviewed entries).

Member: phosphoenolpyruvate carboxykinase (GTP) (EC 4.1.1.32). Genes: pckG (Gmet_2638, Q39SB7)
  oxaloacetate + GTP = phosphoenolpyruvate + GDP + CO2 [RHEA:10388]
Member: pyruvate, water dikinase (EC 2.7.9.2). Genes: Gmet_2101 (Q39TU4), ppsA (Gmet_0770, Q39XL2)
  pyruvate + ATP + H2O = phosphoenolpyruvate + AMP + phosphate + 2 H(+) [RHEA:11364]
